L-methionine biosynthesis via de novo pathway in Streptomyces luteogriseus

Class: Amino-acid biosynthesis. Proteins placed by automatic annotation (unreviewed entries).

Sub-pathway: L-homoserine from L-aspartate
Step 1 of 3: aspartate kinase (EC 2.7.2.4). Genes: BJ965_003506 (A0A7W7DP85)
  L-aspartate + ATP = 4-phospho-L-aspartate + ADP [RHEA:23776]
Step 2 of 3: aspartate-semialdehyde dehydrogenase (EC 1.2.1.11). Genes: asd (BJ965_003505, A0A7W7DNE5), asd (BJ965_005068, A0A7W7GIK1)
  L-aspartate 4-semialdehyde + phosphate + NADP(+) = 4-phospho-L-aspartate + NADPH + H(+) [RHEA:24284]
Step 3 of 3: homoserine dehydrogenase (EC 1.1.1.3). Genes: BJ965_000620 (A0A7W7DH67), BJ965_002488 (A0A7W7GG87)
  L-homoserine + NAD(+) = L-aspartate 4-semialdehyde + NADH + H(+) [RHEA:15757]
  L-homoserine + NADP(+) = L-aspartate 4-semialdehyde + NADPH + H(+) [RHEA:15761]

Sub-pathway: L-methionine from L-homocysteine (MetH route)
Step 1 of 1: methionine synthase (EC 2.1.1.13). Genes: BJ965_006220 (A0A7W7DTH2)
  (6S)-5-methyl-5,6,7,8-tetrahydrofolate + L-homocysteine = (6S)-5,6,7,8-tetrahydrofolate + L-methionine [RHEA:11172]
